Photosynthesis > photorespiration > hydroxypyruvate reductase activities > peroxisomal hydroxypyruvate reductase (HPR1)
Chlamydomonas reinhardtii, MapMan bin assignment (PLAZA 5.0)

Identifier: 1.3.6.1
Parent bin: Photosynthesis > photorespiration > hydroxypyruvate reductase activities

Genes assigned to this bin (1):
- CHLRE_06g295450v5 (uncharacterized protein)
